GDP-alpha-D-mannose biosynthesis in Rhadina sibilatrix

Class: Nucleotide-sugar biosynthesis. Proteins placed by automatic annotation (unreviewed entries).

Sub-pathway: alpha-D-mannose 1-phosphate from D-fructose 6-phosphate
Step 1 of 2: mannose-6-phosphate isomerase (EC 5.3.1.8). Genes: Mpi (RHASIB_R03664, A0A7L2MRL1)
  D-mannose 6-phosphate = D-fructose 6-phosphate [RHEA:12356]
Step 2 of 2: phosphomannomutase (EC 5.4.2.8). Genes: Pmm1 (RHASIB_R01602, A0A7L2MFJ1), Pmm2 (RHASIB_R12614, A0A7L2N4V1)
  alpha-D-mannose 1-phosphate = D-mannose 6-phosphate [RHEA:11140]

Not placed at a step:
Other members. Genes: Gmppba (RHASIB_R05908, A0A7L2MEX1)
